One subsystem of KBase model GCF_000145295.1, a genome-scale metabolic model of Methanothermobacter marburgensis str. Marburg: 12 reactions and 3 genes.
The model file names no subsystems; reactions are grouped by the subsystem or pathway that their identifiers have in BiGG, VMH, KEGG or MetaCyc, so a group may be only a fragment of its pathway.

1. L-Tyrosine:2-oxoglutarate aminotransferase, EC 2.6.1.1, 2.6.1.5, 2.6.1.57
   2-Oxoglutarate + L-Tyrosine <=> L-Glutamate + p-hydroxyphenylpyruvate  (cytosol)
   Genes: (MTBMA_RS01335 and hisC [MTBMA_RS00855] and MTBMA_RS02285) or MTBMA_RS02285 or (hisC [MTBMA_RS00855] and MTBMA_RS01335)
   KEGG R00734

2. (1R,6R)-6-hydroxy-2-succinylcyclohexa-2,4-diene-1-carboxylate hydrolyase (2-succinylbenzoate-forming), EC 4.2.1.113
   SHCHC => H2O + Succinylbenzoate  (cytosol)
   KEGG R04031

3. O-Succinylbenzoate:CoA ligase (AMP-forming), EC 6.2.1.26
   ATP + CoA + Succinylbenzoate => PPi + AMP + H+ + Succinylbenzoyl-CoA  (cytosol)
   KEGG R04030

4. O-Succinylbenzoyl-CoA 1,4-dihydroxy-2-naphthoate-lyase, EC 4.1.3.36
   Succinylbenzoyl-CoA => CoA + 1-4-Dihydroxy-2-naphthoate  (cytosol)
   KEGG R04150

5. rxn03397_c0, EC 2.1.1.201
   S-Adenosyl-L-methionine + 2-Octaprenyl-6-methoxy-1,4-benzoquinone => S-Adenosyl-homocysteine + H+ + 2-Octaprenyl-3-methyl-6-methoxy-1,4-benzoquinone  (cytosol)
   KEGG R04990

6. 2-Octaprenyl-3-methyl-6-methoxy-1,4-benzoquinone ,NADPH2:oxygen oxidoreductase, EC 1.14.13.-
   NADPH + O2 + H+ + 2-Octaprenyl-3-methyl-6-methoxy-1,4-benzoquinone => H2O + NADP + 2-Octaprenyl-3-methyl-5-hydroxy-6-methoxy-1,4-benzoquinone  (cytosol)
   KEGG R06146

7. 3-demethylubiquinone-9 3-o-methyltransferase, EC 2.1.1.64
   S-Adenosyl-L-methionine + 2-Octaprenyl-3-methyl-5-hydroxy-6-methoxy-1,4-benzoquinone => S-Adenosyl-homocysteine + H+ + Ubiquinone-8  (cytosol)
   KEGG R05614

8. Chorismate hydroxymutase, EC 5.4.4.2, 5.4.99.6
   Chorismate => Isochorismate  (cytosol)
   KEGG R01717

9. all-trans-octaprenyl-diphosphate:4-hydroxybenzoate 3-octaprenyltransferase, EC 2.5.1.-, 2.5.1.39
   4-Hydroxybenzoate + Farnesylfarnesylgeraniol => PPi + H+ + 3-Octaprenyl-4-hydroxybenzoate  (cytosol)
   KEGG R05615

10. 3-octaprenyl-4-hydroxybenzoate carboxy-lyase, EC 4.1.1.-
   H+ + 3-Octaprenyl-4-hydroxybenzoate => CO2 + 2-Octaprenylphenol  (cytosol)
   KEGG R04986

11. rxn03394, EC 1.14.13.-
   NADPH + O2 + H+ + 2-Octaprenylphenol => H2O + NADP + 2-Octaprenyl-6-hydroxyphenol  (cytosol)
   KEGG R04987

12. S-adenosyl-L-methionine:3-(all-trans-octaprenyl)benzene-1,2-diol 2-O-methyltransferase, EC 2.1.1.222
   S-Adenosyl-L-methionine + 2-Octaprenyl-6-hydroxyphenol => S-Adenosyl-homocysteine + H+ + 2-Octaprenyl-6-methoxyphenol  (cytosol)
   KEGG R04988

Subsystem: Ubiquinone and other terpenoid-quinone biosynthesis